Clusters of the STRING functional association network
Organism: Lactobacillus gasseri ATCC 33323 = JCM 1131

Fructose and mannose metabolism: LGAS_RS00570, LGAS_RS00575, LGAS_RS00580, LGAS_RS00585, LGAS_RS02535, LGAS_RS02540, LGAS_RS02545, LGAS_RS02550, LGAS_RS08815, LGAS_RS08820, LGAS_RS08825
Phosphotransferase system, mannose/fructose/sorbose family IID component, and PTS system fructose IIA component: LGAS_RS02540, LGAS_RS02545, LGAS_RS02550, LGAS_RS08815, LGAS_RS08820, LGAS_RS08825
Mixed, incl. Domain of unknown function (DUF4767), and Domain of unknown function (DUF5110): LGAS_RS00550, LGAS_RS00555, LGAS_RS00560, LGAS_RS00590, LGAS_RS00595, LGAS_RS00600
Mixed, incl. PRD domain, and Glycosyl hydrolase family 1: LGAS_RS08620, LGAS_RS08630, LGAS_RS08635, LGAS_RS08640, LGAS_RS08645
Mixed, incl. SIS domain, and Peptidoglycan turnover: LGAS_RS00720, LGAS_RS06150, LGAS_RS06165, LGAS_RS07580, LGAS_RS09715, LGAS_RS07585, LGAS_RS08295, nanE, LGAS_RS08700, LGAS_RS09100, LGAS_RS09105, LGAS_RS09110, LGAS_RS09115, LGAS_RS09120, LGAS_RS09125, murQ, LGAS_RS09140, LGAS_RS09145
Mixed, incl. Amino sugar catabolic process, and Peptidoglycan turnover: nanE, LGAS_RS09100, LGAS_RS09105, LGAS_RS09110, LGAS_RS09115, LGAS_RS09120, LGAS_RS09125, murQ, LGAS_RS09140, LGAS_RS09145
Mixed, incl. BadF/BadG/BcrA/BcrD ATPase family, and Mandelate racemase / muconate lactonizing enzyme, C-terminal domain: LGAS_RS09105, LGAS_RS09110, LGAS_RS09115, LGAS_RS09120, LGAS_RS09125
Protein transport: secY, secE, secG, secA, yidC-2
Helix-turn-helix domain, rpiR family, and Polyol catabolic process: LGAS_RS00720, LGAS_RS07580, LGAS_RS09715, LGAS_RS07585, LGAS_RS08295, LGAS_RS08700
Mixed, incl. The UbiC transcription regulator-associated (UTRA) domain is a conserved ligand-binding domain that has a similar fold to PUBMED:12757941. It is believed to modulate activity of bacterial transcription factors in response to binding small molecules., and Organic phosphonate transport: LGAS_RS00615, LGAS_RS00630, phnC, phnE, LGAS_RS00920, LGAS_RS00925, LGAS_RS00935, LGAS_0193, treC, treR, LGAS_RS02755, LGAS_RS09500, LGAS_1428, cutC, LGAS_RS07020, LGAS_1431, LGAS_RS07025, LGAS_RS07030, LGAS_RS07035, LGAS_RS07040, ytpR, LGAS_RS07550, phnD, LGAS_RS09090
The UbiC transcription regulator-associated (UTRA) domain is a conserved ligand-binding domain that has a similar fold to PUBMED:12757941. It is believed to modulate activity of bacterial transcription factors in response to binding small molecules., and Organic phosphonate transport: LGAS_RS00615, LGAS_RS00630, phnC, phnE, LGAS_RS00920, treC, treR, LGAS_RS02755, LGAS_RS09500, LGAS_RS07550, phnD, LGAS_RS09090
The UbiC transcription regulator-associated (UTRA) domain is a conserved ligand-binding domain that has a similar fold to PUBMED:12757941. It is believed to modulate activity of bacterial transcription factors in response to binding small molecules.: LGAS_RS00615, LGAS_RS00920, LGAS_RS02755, LGAS_RS09500, LGAS_RS07550
Organic phosphonate transport, and ATP-binding cassette (ABC) transporter complex: LGAS_RS00630, phnC, phnE, phnD
Mixed, incl. Asparaginase activity, and Peptidase family M20/M25/M40: LGAS_RS07025, LGAS_RS07030, LGAS_RS07035, LGAS_RS07040, ytpR
Mixed, incl. aminoacyl-tRNA editing activity, and Dephosphorylation: LGAS_RS00130, LGAS_RS00135, LGAS_RS01975, rex, LGAS_RS01985, LGAS_RS01990, LGAS_RS01995, LGAS_RS02355, LGAS_RS02360, LGAS_RS02365, LGAS_0741, LGAS_RS03650, ybaK, prmA, dtd, LGAS_RS04645, mscL, LGAS_RS08255, LGAS_RS08260
Mixed, incl. Dephosphorylation, and Protein of unknown function (DUF975): LGAS_RS00130, LGAS_RS00135, LGAS_RS02355, LGAS_RS02360, LGAS_RS02365, LGAS_RS04645
Mixed, incl. Amine metabolic process, and LytTr DNA-binding domain: LGAS_RS01975, rex, LGAS_RS01985, LGAS_RS01990, LGAS_RS01995
Mixed, incl. Quorum sensing, and ABC transporters: LGAS_RS00140, LGAS_RS00145, LGAS_RS00345, LGAS_RS00350, LGAS_RS00355, LGAS_RS00360, ecfA, ecfA-2, ecfT, truA, LGAS_RS01590, LGAS_RS01855, LGAS_RS03580, LGAS_RS03780, LGAS_RS03785, recG, LGAS_RS03805, LGAS_RS03810, opp4B, LGAS_RS03820, LGAS_RS03825, LGAS_RS03830, smc, LGAS_RS03850, ylxM, LGAS_RS04485, LGAS_RS04965, crcB, crcB-2, LGAS_RS06310, LGAS_RS06320, dacA, LGAS_RS06330, LGAS_RS06335, LGAS_RS06340, potA, LGAS_RS07340, rlmD, LGAS_RS07350, LGAS_RS07355, nhaC, LGAS_RS07365, LGAS_RS07370, LGAS_RS07375, LGAS_RS07380, LGAS_RS07385, LGAS_RS07395, LGAS_RS07400, LGAS_RS07405, LGAS_RS07410, LGAS_RS07475, LGAS_RS08195
Mixed, incl. Quorum sensing, and ECF transporter, substrate-specific component: LGAS_RS00140, LGAS_RS00145, LGAS_RS00345, LGAS_RS00350, LGAS_RS00355, LGAS_RS00360, ecfA, ecfA-2, ecfT, truA, LGAS_RS01590, LGAS_RS01855, LGAS_RS03580, LGAS_RS03780, LGAS_RS03785, recG, LGAS_RS03805, LGAS_RS03810, opp4B, LGAS_RS03820, LGAS_RS03825, LGAS_RS03830, smc, LGAS_RS03850, ylxM, LGAS_RS04485, LGAS_RS04965, LGAS_RS07340, rlmD, LGAS_RS07350, LGAS_RS07355, nhaC, LGAS_RS07365, LGAS_RS07370, LGAS_RS07375, LGAS_RS07380, LGAS_RS07385, LGAS_RS07395, LGAS_RS07400, LGAS_RS07405, LGAS_RS07410, LGAS_RS07475, LGAS_RS08195
Mixed, incl. ECF transporter, substrate-specific component, and Cobalt transport protein: LGAS_RS00345, LGAS_RS00350, LGAS_RS00355, LGAS_RS00360, ecfA, ecfA-2, ecfT, truA, LGAS_RS01590, LGAS_RS01855, LGAS_RS07340, rlmD, LGAS_RS07350, LGAS_RS07355, nhaC, LGAS_RS07365, LGAS_RS07370, LGAS_RS07375, LGAS_RS07380, LGAS_RS07385, LGAS_RS07395, LGAS_RS07400, LGAS_RS07405, LGAS_RS07410, LGAS_RS07475
Mixed, incl. ECF transporter, substrate-specific component, and Cobalt transport protein: LGAS_RS00345, LGAS_RS00350, LGAS_RS00355, LGAS_RS00360, ecfA, ecfA-2, ecfT, truA, LGAS_RS01855, nhaC, LGAS_RS07365, LGAS_RS07370, LGAS_RS07375, LGAS_RS07380, LGAS_RS07385, LGAS_RS07395, LGAS_RS07400, LGAS_RS07405, LGAS_RS07410, LGAS_RS07475
Mixed, incl. Cobalt transport protein, and ECF transporter, substrate-specific component: LGAS_RS00345, LGAS_RS00350, LGAS_RS00355, LGAS_RS00360, ecfA, ecfA-2, ecfT, truA, LGAS_RS01855, LGAS_RS07475
ECF transporter, substrate-specific component, and Translocase: ecfA, ecfA-2, ecfT, LGAS_RS01855, LGAS_RS07475
Mixed, incl. ECF transporter, substrate-specific component, and Transferase activity, transferring alkyl or aryl (other than methyl) groups: nhaC, LGAS_RS07365, LGAS_RS07370, LGAS_RS07375, LGAS_RS07380, LGAS_RS07385, LGAS_RS07395, LGAS_RS07400, LGAS_RS07405, LGAS_RS07410
Mixed, incl. Regulation of cell death, and ECF transporter, substrate-specific component-like: LGAS_RS07365, LGAS_RS07370, LGAS_RS07375, LGAS_RS07380, LGAS_RS07385
RNA polymerase, and Exonuclease domain in DNA-polymerase alpha and epsilon chain, ribonuclease T and other exonucleases: LGAS_RS00170, rpoB, rpoC, rpoA, rpoZ, dinG
Quorum sensing, and Alditol metabolic process: LGAS_RS00140, LGAS_RS03580, LGAS_RS03780, LGAS_RS03785, recG, LGAS_RS03805, LGAS_RS03810, opp4B, LGAS_RS03820, LGAS_RS03825, LGAS_RS03830, smc, LGAS_RS03850, ylxM, LGAS_RS04485, LGAS_RS04965, LGAS_RS08195
Mixed, incl. Bacterial extracellular solute-binding proteins, family 5 Middle, and Nickel cation transmembrane transporter activity: LGAS_RS03580, LGAS_RS03805, LGAS_RS03810, opp4B, LGAS_RS03820, LGAS_RS03825, LGAS_RS03830, smc, LGAS_RS03850, ylxM, LGAS_RS08195
Nickel cation transmembrane transporter activity, and Oligopeptide/dipeptide transporter, C-terminal region: LGAS_RS03805, LGAS_RS03810, opp4B, LGAS_RS03820, LGAS_RS03825
Alditol metabolic process, and Alkaline shock protein Asp23: LGAS_RS00140, LGAS_RS03780, LGAS_RS03785, recG, LGAS_RS04485, LGAS_RS04965
Mixed, incl. Polyamine transport, and ABC-type polyamine transporter activity: LGAS_RS06320, dacA, LGAS_RS06330, LGAS_RS06335, LGAS_RS06340, potA
Mixed, incl. Polysaccharide biosynthetic process, and Phosphoprotein phosphatase activity: LGAS_RS00475, LGAS_RS00480, LGAS_RS00485, LGAS_RS00500, LGAS_RS00510, LGAS_RS00620, LGAS_0169, LGAS_RS00830, LGAS_RS00835, LGAS_RS00840, LGAS_RS00845, LGAS_RS00850, LGAS_RS00860, LGAS_RS00875, LGAS_RS00880, wecB, LGAS_RS04900, LGAS_RS04905, LGAS_RS05160, rfbD, rfbC, rfbA, rfbB, LGAS_RS05585, LGAS_RS05590, LGAS_RS05605, LGAS_RS05610, glf, LGAS_RS05620, LGAS_RS05625, LGAS_RS05630, LGAS_RS05635, LGAS_RS05640, LGAS_RS05645, LGAS_RS05655, pssD, LGAS_RS05665, LGAS_RS05670, LGAS_RS05675, LGAS_RS05680, LGAS_RS05685, LGAS_RS05695, LGAS_RS05705, LGAS_RS05710, LGAS_RS05715, LGAS_RS05720, LGAS_RS06560, LGAS_RS07530, LGAS_RS07535, LGAS_RS07540, LGAS_RS08585, LGAS_RS08755
Mixed, incl. Polysaccharide biosynthetic process, and Phosphoprotein phosphatase activity: LGAS_RS00475, LGAS_RS00480, LGAS_RS00485, LGAS_RS00500, LGAS_RS00510, LGAS_RS00620, wecB, LGAS_RS04900, LGAS_RS04905, LGAS_RS05160, rfbD, rfbC, rfbA, rfbB, LGAS_RS05585, LGAS_RS05590, LGAS_RS05605, LGAS_RS05610, glf, LGAS_RS05620, LGAS_RS05625, LGAS_RS05630, LGAS_RS05635, LGAS_RS05640, LGAS_RS05645, LGAS_RS05655, pssD, LGAS_RS05665, LGAS_RS05670, LGAS_RS05675, LGAS_RS05680, LGAS_RS05685, LGAS_RS05695, LGAS_RS05705, LGAS_RS05710, LGAS_RS05715, LGAS_RS05720, LGAS_RS06560, LGAS_RS07530, LGAS_RS07535, LGAS_RS07540, LGAS_RS08585, LGAS_RS08755
Mixed, incl. Polysaccharide biosynthetic process, and O-Antigen nucleotide sugar biosynthesis: LGAS_RS00475, LGAS_RS00480, LGAS_RS00485, LGAS_RS00500, LGAS_RS00510, wecB, LGAS_RS04900, LGAS_RS04905, rfbD, rfbC, rfbA, rfbB, LGAS_RS05585, LGAS_RS05590, LGAS_RS05605, LGAS_RS05610, glf, LGAS_RS05620, LGAS_RS05625, LGAS_RS05630, LGAS_RS05635, LGAS_RS05640, LGAS_RS05645, LGAS_RS05655, pssD, LGAS_RS05665, LGAS_RS05670, LGAS_RS05675, LGAS_RS05680, LGAS_RS05685, LGAS_RS06560, LGAS_RS07530, LGAS_RS07535, LGAS_RS07540
Mixed, incl. Polysaccharide biosynthetic process, and O-Antigen nucleotide sugar biosynthesis: wecB, rfbD, rfbC, rfbA, rfbB, LGAS_RS05585, LGAS_RS05590, LGAS_RS05605, LGAS_RS05610, glf, LGAS_RS05620, LGAS_RS05625, LGAS_RS05630, LGAS_RS05635, LGAS_RS05640, LGAS_RS05645, LGAS_RS05655, pssD, LGAS_RS05665, LGAS_RS05670, LGAS_RS05675, LGAS_RS05680, LGAS_RS05685, LGAS_RS06560, LGAS_RS07530, LGAS_RS07535, LGAS_RS07540
Mixed, incl. Polyketide sugar unit biosynthesis, and Polysaccharide biosynthetic process: rfbD, rfbC, rfbA, rfbB, LGAS_RS05585, LGAS_RS05590, LGAS_RS05605, LGAS_RS05610, glf, LGAS_RS05620, LGAS_RS05625, LGAS_RS05630, LGAS_RS05635, LGAS_RS05640, LGAS_RS05645
Mixed, incl. Polysaccharide biosynthesis protein, and Acyltransferase family: LGAS_RS05605, LGAS_RS05610, glf, LGAS_RS05620, LGAS_RS05625
Polyketide sugar unit biosynthesis, and Methyltransferase domain: rfbD, rfbC, rfbA, rfbB, LGAS_RS05585, LGAS_RS05590
Mixed, incl. Capsule organization, and Protein glycosylation: wecB, LGAS_RS05655, pssD, LGAS_RS05665, LGAS_RS05670, LGAS_RS05675, LGAS_RS05680, LGAS_RS05685, LGAS_RS06560, LGAS_RS07530, LGAS_RS07535, LGAS_RS07540
Capsule organization, and Protein glycosylation: LGAS_RS05655, pssD, LGAS_RS05670, LGAS_RS05675, LGAS_RS05680, LGAS_RS05685
